# Emc3
Organism: Rattus norvegicus (translated from human by orthology)
Evidence: text mining, prediction, high-throughput screens or automatic expansion of pathway diagrams; not curated as such by hand
Identifier: Q5U2V8
Protein name: ER membrane protein complex subunit 3

Text-mined or predicted regulation:
Transcription factors without a cited paper, each regulates transcription of Emc3: A0A0G2K331, A0A8I6AE94, A6KCI3, Foxj2, Hinfp, Irf9, Tead2 [ReMap, DoRothEA confidence D]; A0A8I5ZMQ8, Esr1, Fos, Foxa1, Gata2, Gata3, Hnf4a, Mitf, Spi1, Tfap2c [PAZAR, DoRothEA confidence D]; A6HTZ6, Atf3, Sin3a [ENCODE-proximal]; E2f4 [ENCODE-proximal, PAZAR, ReMap, DoRothEA confidence B]; Ets1 [HOCOMOCO, PAZAR, DoRothEA confidence C]